Organism: Beta vulgaris subsp. vulgaris
Source: MapMan bin assignment (MapMan store resource 534)

Genes assigned to this bin (1):
- bv1_004830_jtmy

MapMan bin: Coenzyme metabolism > prenylquinone biosynthesis > solanesyl diphosphate synthase activities > trans-long-chain prenyl diphosphate synthase (PPPS)
Identifier: 7.8.2.2
Parent bin: Coenzyme metabolism > prenylquinone biosynthesis > solanesyl diphosphate synthase activities
